A KEGG organism pathway
Organism: Dickeya parazeae (Prokaryotes > Bacteria > Enterobacteria > Dickeya)
Derived from the reference map by orthology, which does not show that the pathway is active here.

Reactions
- Phenyllactate <=> Phenylpyruvate. Phenyllactate + NAD+ <=> Phenylpyruvate + NADH + H+ (R01370, EC 1.1.1.237). Catalysed by hydroxycarboxylate dehydrogenase B: Dd586_1595.
- Phenylpyruvate <=> L-Phenylalanine. L-Phenylalanine + 2-Oxoglutarate <=> Phenylpyruvate + L-Glutamate (R00694, EC 2.6.1.1, 2.6.1.57, 2.6.1.9). Catalysed by aspartate aminotransferase: Dd586_1627; histidinol-phosphate aminotransferase: Dd586_2271, Dd586_3356; aromatic-amino-acid transaminase: Dd586_3440.
- D-Phenylalanine => Phenylpyruvate. D-Phenylalanine + H2O + Quinone <=> Phenylpyruvate + Ammonia + Hydroquinone (R01374, EC 1.4.5.1). Catalysed by D-amino-acid dehydrogenase: Dd586_1863, Dd586_1996.
- Phenylpyruvate => 2-Hydroxyphenylacetate. Phenylpyruvate + Oxygen <=> 2-Hydroxyphenylacetate + CO2 (R01372, EC 1.13.11.27). Catalysed by 4-hydroxyphenylpyruvate dioxygenase: Dd586_4206.
- D-Phenylalanine <=> Phenylpyruvate. D-Phenylalanine + 2-Oxoglutarate <=> Phenylpyruvate + D-Glutamate (R01582, EC 2.6.1.21). Catalysed by D-alanine transaminase: Dd586_1307, Dd586_2840.
- L-Phenylalanine => 2-Phenylacetamide. L-Phenylalanine + Oxygen <=> 2-Phenylacetamide + CO2 (R00698, EC 1.11.1.21). Catalysed by catalase-peroxidase: Dd586_1344.
- Phenyllactate <=> Phenylpyruvate. Phenyllactate + NADP+ <=> Phenylpyruvate + NADPH + H+ (R01371, EC 1.1.1.237). Catalysed by hydroxycarboxylate dehydrogenase B: Dd586_1595.

The pathway described above: Phenylalanine metabolism - Dickeya parazeae
KEGG pathway ddc00360
Class: Metabolism > Amino acid metabolism
